MapMan bin: Protein homeostasis > autophagy > initiation complex > multifunctional scaffold component ATG11
Species: Secale cereale
Database: MapMan bin assignment (PLAZA 5.0)
Identifier: 19.3.1.3
Parent bin: Protein homeostasis > autophagy > initiation complex

Genes assigned to this bin (3):
- GWHGASIY031422
- GWHGASIY029272
- GWHGASIY006600
